LPS lipid A biosynthesis in Gordonia sputi NBRC 100414

Class: Bacterial outer membrane biogenesis. Proteins placed by automatic annotation (unreviewed entries).

Member: UDP-N-acetylglucosamine diphosphorylase (EC 2.7.7.23); glucosamine-1-phosphate N-acetyltransferase (EC 2.3.1.157). Genes: glmU (GOSPT_089_00580, H5U365)
  N-acetyl-alpha-D-glucosamine 1-phosphate + UTP + H(+) = UDP-N-acetyl-alpha-D-glucosamine + diphosphate [RHEA:13509]
  alpha-D-glucosamine 1-phosphate + acetyl-CoA = N-acetyl-alpha-D-glucosamine 1-phosphate + CoA + H(+) [RHEA:13725]
